Citrate cycle (TCA cycle) - Spiroplasma mirum ATCC 29335 SMCA
KEGG pathway smia00020
Organism: Spiroplasma mirum ATCC 29335 SMCA (Prokaryotes > Bacteria > Mycoplasmatota > Spiroplasma)
The steps and any description are KEGG's general ones. This genome's genes are matched to them by orthology.
Class: Metabolism > Carbohydrate metabolism

[Pyruvate oxidation, pyruvate => acetyl-CoA (module M00307, complete in this genome)]
1. Pyruvate + Thiamin diphosphate => 2-(alpha-Hydroxyethyl)thiamine diphosphate. Pyruvate + Thiamin diphosphate <=> 2-(alpha-Hydroxyethyl)thiamine diphosphate + CO2 (R00014, EC 1.2.4.1). Catalysed by pyruvate dehydrogenase E1 component subunit alpha: P344_01940; pyruvate dehydrogenase E1 component subunit beta: P344_01945.
2. 2-(alpha-Hydroxyethyl)thiamine diphosphate + Enzyme N6-(lipoyl)lysine <=> [Dihydrolipoyllysine-residue acetyltransferase] S-acetyldihydrolipoyllysine + Thiamin diphosphate (R03270, EC 1.2.4.1). Catalysed by pyruvate dehydrogenase E1 component subunit alpha: P344_01940; pyruvate dehydrogenase E1 component subunit beta: P344_01945.
3. [Dihydrolipoyllysine-residue acetyltransferase] S-acetyldihydrolipoyllysine <=> Acetyl-CoA + Enzyme N6-(dihydrolipoyl)lysine. Acetyl-CoA + Enzyme N6-(dihydrolipoyl)lysine <=> CoA + [Dihydrolipoyllysine-residue acetyltransferase] S-acetyldihydrolipoyllysine (R02569, EC 2.3.1.12). Catalysed by pyruvate dehydrogenase E2 component (dihydrolipoyllysine-residue acetyltransferase): P344_01950.
* Alternative to steps 1-3: Pyruvate => Acetyl-CoA. Pyruvate + CoA + NAD+ <=> Acetyl-CoA + CO2 + NADH + H+ (R00209, EC 1.2.1.104). Catalysed by pyruvate dehydrogenase E1 component subunit alpha: P344_01940; pyruvate dehydrogenase E1 component subunit beta: P344_01945; dihydrolipoyl dehydrogenase: P344_01955; pyruvate dehydrogenase E2 component (dihydrolipoyllysine-residue acetyltransferase): P344_01950.
4. Enzyme N6-(dihydrolipoyl)lysine <=> Enzyme N6-(lipoyl)lysine. Enzyme N6-(dihydrolipoyl)lysine + NAD+ <=> Enzyme N6-(lipoyl)lysine + NADH + H+ (R07618, EC 1.8.1.4). Catalysed by dihydrolipoyl dehydrogenase: P344_01955.

[Modules complete in this genome]
* Pyruvate oxidation, pyruvate => acetyl-CoA (M00307)
